One subsystem of Aeromonas_bestiarum_S27_bc27_testmultiplegenomes (TheMEMOLab/SalmonMicrobialGenomeAtlas_SMGA), a genome-scale metabolic model of Aeromonas bestiarum: 9 reactions and 8 genes.
The model file names no subsystems; reactions are grouped by the subsystem or pathway that their identifiers have in BiGG, VMH, KEGG or MetaCyc, so a group may be only a fragment of its pathway.

1. GTP 7 8 8 9 dihydrolase diphosphate forming, EC 3.5.4.25
   3 H2O + GTP -> 3 H+ + Diphosphate + Formate + 2 5 Diamino 6 hydroxy 4 5 phosphoribosylamino pyrimidine  (cytosol)
   Genes: Aeromonas_bestiarum_S27_bc27__testmultiplegenomes.RAST.CDS.280 or Aeromonas_bestiarum_S27_bc27__testmultiplegenomes.RAST.CDS.2108

2. 2 5 Diamino 6 hydroxy 4 5 phosphoribosylamino pyrimidine 2 aminohydrolase, EC 3.5.4.26
   H2O + H+ + 2 5 Diamino 6 hydroxy 4 5 phosphoribosylamino pyrimidine -> Ammonium + 5-Amino-6-(5'-phosphoribosylamino)uracil  (cytosol)
   Genes: Aeromonas_bestiarum_S27_bc27__testmultiplegenomes.RAST.CDS.2110

3. 5 amino 6 5 phosphoribitylaminouracil NADP plus 1 oxidoreductase, EC 1.1.1.193
   Nicotinamide adenine dinucleotide phosphate + 5-Amino-6-(5'-phosphoribitylamino)uracil <-> H+ + Nicotinamide adenine dinucleotide phosphate - reduced + 5-Amino-6-(5'-phosphoribosylamino)uracil  (cytosol)
   Genes: Aeromonas_bestiarum_S27_bc27__testmultiplegenomes.RAST.CDS.2110

4. D ribulose 5 phosphate formate lyase L 3 4 dihydroxybutan 2 one 4 phosphate forming, EC 4.1.99.12
   D-Ribulose 5-phosphate -> H+ + Formate + 3,4-dihydroxy-2-butanone 4-phosphate  (cytosol)
   Genes: Aeromonas_bestiarum_S27_bc27__testmultiplegenomes.RAST.CDS.2108 or Aeromonas_bestiarum_S27_bc27__testmultiplegenomes.RAST.CDS.4405

5. 5 amino 6 D ribitylaminouracil butanedionetransferase, EC 2.5.1.78
   4-(1-D-Ribitylamino)-5-aminouracil + 3,4-dihydroxy-2-butanone 4-phosphate -> 2 H2O + H+ + Phosphate + 6,7-Dimethyl-8-(1-D-ribityl)lumazine  (cytosol)
   Genes: Aeromonas_bestiarum_S27_bc27__testmultiplegenomes.RAST.CDS.2107

6. 6 7 Dimethyl 8 1 D ribityllumazine 6 7 dimethyl 8 1 D ribityllumazine 2 3 butanediyltransferase, EC 2.5.1.9
   H+ + 2 6,7-Dimethyl-8-(1-D-ribityl)lumazine -> Riboflavin + 4-(1-D-Ribitylamino)-5-aminouracil  (cytosol)
   Genes: Aeromonas_bestiarum_S27_bc27__testmultiplegenomes.RAST.CDS.845 or Aeromonas_bestiarum_S27_bc27__testmultiplegenomes.RAST.CDS.2109

7. ATP riboflavin 5 phosphotransferase, EC 2.7.1.26
   ATP + Riboflavin <-> H+ + ADP + FMN  (cytosol)
   Genes: Aeromonas_bestiarum_S27_bc27__testmultiplegenomes.RAST.CDS.3801

8. ATP FMN adenylyltransferase, EC 2.7.7.2
   ATP + FMN -> Diphosphate + Flavin adenine dinucleotide oxidized  (cytosol)
   Genes: Aeromonas_bestiarum_S27_bc27__testmultiplegenomes.RAST.CDS.3801

9. 2 5 diamino 6 ribitylamino 43H pyrimidinone 5 phosphate deaminase, EC 3.5.4.-
   H2O + H+ + 2,5-diamino-6-ribitylamino-4(3H)-pyrimidinone 5'-phosphate -> Ammonium + 5-Amino-6-(5'-phosphoribitylamino)uracil  (cytosol)
   Genes: Aeromonas_bestiarum_S27_bc27__testmultiplegenomes.RAST.CDS.2110

Genes: Aeromonas_bestiarum_S27_bc27__testmultiplegenomes.RAST.CDS.845, Aeromonas_bestiarum_S27_bc27__testmultiplegenomes.RAST.CDS.2109, Aeromonas_bestiarum_S27_bc27__testmultiplegenomes.RAST.CDS.3801, Aeromonas_bestiarum_S27_bc27__testmultiplegenomes.RAST.CDS.280, Aeromonas_bestiarum_S27_bc27__testmultiplegenomes.RAST.CDS.2108, Aeromonas_bestiarum_S27_bc27__testmultiplegenomes.RAST.CDS.2110, Aeromonas_bestiarum_S27_bc27__testmultiplegenomes.RAST.CDS.2107, Aeromonas_bestiarum_S27_bc27__testmultiplegenomes.RAST.CDS.4405

Subsystem: Riboflavin metabolism